Pathway: Fatty acid biosynthesis - Blautia argi
KEGG pathway blau00061
Organism: Blautia argi (Prokaryotes > Bacteria > Clostridia > Blautia)
The steps and any description are KEGG's general ones. This genome's genes are matched to them by orthology.
Class: Metabolism > Lipid metabolism

Fatty acid biosynthesis, elongation (module M00083, complete in this genome)
1. Acetyl-[acyl-carrier protein] + Malonyl-[acyl-carrier protein] => Acetoacetyl-[acp]. Acetyl-[acyl-carrier protein] + Malonyl-[acyl-carrier protein] <=> Acetoacetyl-[acp] + CO2 + Acyl-carrier protein (R04355, EC 2.3.1.179). Catalysed by 3-oxoacyl-[acyl-carrier-protein] synthase II: fabF (DQQ01_05910).
2. Acetoacetyl-[acp] <=> (3R)-3-Hydroxybutanoyl-[acyl-carrier protein]. (3R)-3-Hydroxybutanoyl-[acyl-carrier protein] + NADP+ <=> Acetoacetyl-[acp] + NADPH + H+ (R04533, EC 1.1.1.100). Catalysed by 3-oxoacyl-[acyl-carrier protein] reductase: DQQ01_05905, DQQ01_11855.
3. (3R)-3-Hydroxybutanoyl-[acyl-carrier protein] <=> But-2-enoyl-[acyl-carrier protein]. (3R)-3-Hydroxybutanoyl-[acyl-carrier protein] <=> But-2-enoyl-[acyl-carrier protein] + H2O (R04428, EC 4.2.1.59). Catalysed by 3-hydroxyacyl-[acyl-carrier-protein] dehydratase: DQQ01_05920.
4. But-2-enoyl-[acyl-carrier protein] <=> Butyryl-[acp]. Butyryl-[acp] + NAD+ <=> But-2-enoyl-[acyl-carrier protein] + NADH + H+ (R04429, EC 1.3.1.9). Catalysed by enoyl-[acyl-carrier protein] reductase / trans-2-enoyl-CoA reductase (NAD+): DQQ01_05675.
5. Butyryl-[acp] + Malonyl-[acyl-carrier protein] => 3-Oxohexanoyl-[acp]. Butyryl-[acp] + Malonyl-[acyl-carrier protein] <=> 3-Oxohexanoyl-[acp] + CO2 + Acyl-carrier protein (R04952, EC 2.3.1.179). Catalysed by 3-oxoacyl-[acyl-carrier-protein] synthase II: fabF.
6. 3-Oxohexanoyl-[acp] <=> (3R)-3-Hydroxyhexanoyl-[acyl-carrier protein]. (3R)-3-Hydroxyhexanoyl-[acyl-carrier protein] + NADP+ <=> 3-Oxohexanoyl-[acp] + NADPH + H+ (R04953, EC 1.1.1.100). Catalysed by 3-oxoacyl-[acyl-carrier protein] reductase: DQQ01_05905, DQQ01_11855.
7. (3R)-3-Hydroxyhexanoyl-[acyl-carrier protein] <=> trans-Hex-2-enoyl-[acp]. (3R)-3-Hydroxyhexanoyl-[acyl-carrier protein] <=> trans-Hex-2-enoyl-[acp] + H2O (R04954, EC 4.2.1.59). Catalysed by 3-hydroxyacyl-[acyl-carrier-protein] dehydratase: DQQ01_05920.
8. trans-Hex-2-enoyl-[acp] <=> Hexanoyl-[acp]. Hexanoyl-[acp] + NAD+ <=> trans-Hex-2-enoyl-[acp] + NADH + H+ (R04955, EC 1.3.1.9). Catalysed by enoyl-[acyl-carrier protein] reductase / trans-2-enoyl-CoA reductase (NAD+): DQQ01_05675.
9. Hexanoyl-[acp] + Malonyl-[acyl-carrier protein] => 3-Oxooctanoyl-[acp]. Hexanoyl-[acp] + Malonyl-[acyl-carrier protein] <=> 3-Oxooctanoyl-[acp] + CO2 + Acyl-carrier protein (R04957, EC 2.3.1.179). Catalysed by 3-oxoacyl-[acyl-carrier-protein] synthase II: fabF.
10. 3-Oxooctanoyl-[acp] <=> (3R)-3-Hydroxyoctanoyl-[acyl-carrier protein]. (3R)-3-Hydroxyoctanoyl-[acyl-carrier protein] + NADP+ <=> 3-Oxooctanoyl-[acp] + NADPH + H+ (R04536, EC 1.1.1.100). Catalysed by 3-oxoacyl-[acyl-carrier protein] reductase: DQQ01_05905, DQQ01_11855.
11. (3R)-3-Hydroxyoctanoyl-[acyl-carrier protein] <=> trans-Oct-2-enoyl-[acp]. (3R)-3-Hydroxyoctanoyl-[acyl-carrier protein] <=> trans-Oct-2-enoyl-[acp] + H2O (R04537, EC 4.2.1.59). Catalysed by 3-hydroxyacyl-[acyl-carrier-protein] dehydratase: DQQ01_05920.
12. trans-Oct-2-enoyl-[acp] <=> Octanoyl-[acp]. Octanoyl-[acp] + NAD+ <=> trans-Oct-2-enoyl-[acp] + NADH + H+ (R04958, EC 1.3.1.9). Catalysed by enoyl-[acyl-carrier protein] reductase / trans-2-enoyl-CoA reductase (NAD+): DQQ01_05675.
13. Octanoyl-[acp] + Malonyl-[acyl-carrier protein] => 3-Oxodecanoyl-[acp]. Octanoyl-[acp] + Malonyl-[acyl-carrier protein] <=> 3-Oxodecanoyl-[acp] + CO2 + Acyl-carrier protein (R04960, EC 2.3.1.179). Catalysed by 3-oxoacyl-[acyl-carrier-protein] synthase II: fabF.
14. 3-Oxodecanoyl-[acp] <=> (3R)-3-Hydroxydecanoyl-[acyl-carrier protein]. (3R)-3-Hydroxydecanoyl-[acyl-carrier protein] + NADP+ <=> 3-Oxodecanoyl-[acp] + NADPH (R04534, EC 1.1.1.100). Catalysed by 3-oxoacyl-[acyl-carrier protein] reductase: DQQ01_05905, DQQ01_11855.
15. (3R)-3-Hydroxydecanoyl-[acyl-carrier protein] <=> trans-Dec-2-enoyl-[acp]. (3R)-3-Hydroxydecanoyl-[acyl-carrier protein] <=> trans-Dec-2-enoyl-[acp] + H2O (R04535, EC 4.2.1.59). Catalysed by 3-hydroxyacyl-[acyl-carrier-protein] dehydratase: DQQ01_05920.
16. trans-Dec-2-enoyl-[acp] <=> Decanoyl-[acp]. Decanoyl-[acp] + NAD+ <=> trans-Dec-2-enoyl-[acp] + NADH + H+ (R04961, EC 1.3.1.9). Catalysed by enoyl-[acyl-carrier protein] reductase / trans-2-enoyl-CoA reductase (NAD+): DQQ01_05675.
17. Decanoyl-[acp] + Malonyl-[acyl-carrier protein] => 3-Oxododecanoyl-[acp]. Decanoyl-[acp] + Malonyl-[acyl-carrier protein] <=> 3-Oxododecanoyl-[acp] + CO2 + Acyl-carrier protein (R04963, EC 2.3.1.179). Catalysed by 3-oxoacyl-[acyl-carrier-protein] synthase II: fabF.
18. 3-Oxododecanoyl-[acp] <=> (3R)-3-Hydroxydodecanoyl-[acyl-carrier protein]. (3R)-3-Hydroxydodecanoyl-[acyl-carrier protein] + NADP+ <=> 3-Oxododecanoyl-[acp] + NADPH + H+ (R04964, EC 1.1.1.100). Catalysed by 3-oxoacyl-[acyl-carrier protein] reductase: DQQ01_05905, DQQ01_11855.
19. (3R)-3-Hydroxydodecanoyl-[acyl-carrier protein] <=> trans-Dodec-2-enoyl-[acp]. (3R)-3-Hydroxydodecanoyl-[acyl-carrier protein] <=> trans-Dodec-2-enoyl-[acp] + H2O (R04965, EC 4.2.1.59). Catalysed by 3-hydroxyacyl-[acyl-carrier-protein] dehydratase: DQQ01_05920.
20. trans-Dodec-2-enoyl-[acp] <=> Dodecanoyl-[acyl-carrier protein]. Dodecanoyl-[acyl-carrier protein] + NAD+ <=> trans-Dodec-2-enoyl-[acp] + NADH + H+ (R04724, EC 1.3.1.9). Catalysed by enoyl-[acyl-carrier protein] reductase / trans-2-enoyl-CoA reductase (NAD+): DQQ01_05675.
21. Dodecanoyl-[acyl-carrier protein] + Malonyl-[acyl-carrier protein] => 3-Oxotetradecanoyl-[acp]. Dodecanoyl-[acyl-carrier protein] + Malonyl-[acyl-carrier protein] <=> 3-Oxotetradecanoyl-[acp] + CO2 + Acyl-carrier protein (R04726, EC 2.3.1.179). Catalysed by 3-oxoacyl-[acyl-carrier-protein] synthase II: fabF.
22. 3-Oxotetradecanoyl-[acp] <=> (3R)-3-Hydroxytetradecanoyl-[acyl-carrier protein]. (3R)-3-Hydroxytetradecanoyl-[acyl-carrier protein] + NADP+ <=> 3-Oxotetradecanoyl-[acp] + NADPH + H+ (R04566, EC 1.1.1.100). Catalysed by 3-oxoacyl-[acyl-carrier protein] reductase: DQQ01_05905, DQQ01_11855.
23. (3R)-3-Hydroxytetradecanoyl-[acyl-carrier protein] <=> trans-Tetradec-2-enoyl-[acp]. (3R)-3-Hydroxytetradecanoyl-[acyl-carrier protein] <=> trans-Tetradec-2-enoyl-[acp] + H2O (R04568, EC 4.2.1.59). Catalysed by 3-hydroxyacyl-[acyl-carrier-protein] dehydratase: DQQ01_05920.
24. trans-Tetradec-2-enoyl-[acp] <=> Tetradecanoyl-[acp]. Tetradecanoyl-[acp] + NAD+ <=> trans-Tetradec-2-enoyl-[acp] + NADH + H+ (R04966, EC 1.3.1.9). Catalysed by enoyl-[acyl-carrier protein] reductase / trans-2-enoyl-CoA reductase (NAD+): DQQ01_05675.
25. Tetradecanoyl-[acp] + Malonyl-[acyl-carrier protein] => 3-Oxohexadecanoyl-[acp]. Tetradecanoyl-[acp] + Malonyl-[acyl-carrier protein] <=> 3-Oxohexadecanoyl-[acp] + CO2 + Acyl-carrier protein (R04968, EC 2.3.1.179). Catalysed by 3-oxoacyl-[acyl-carrier-protein] synthase II: fabF.
26. 3-Oxohexadecanoyl-[acp] <=> (3R)-3-Hydroxypalmitoyl-[acyl-carrier protein]. (3R)-3-Hydroxypalmitoyl-[acyl-carrier protein] + NADP+ <=> 3-Oxohexadecanoyl-[acp] + NADPH + H+ (R04543, EC 1.1.1.100). Catalysed by 3-oxoacyl-[acyl-carrier protein] reductase: DQQ01_05905, DQQ01_11855.
27. (3R)-3-Hydroxypalmitoyl-[acyl-carrier protein] <=> trans-Hexadec-2-enoyl-[acp]. (3R)-3-Hydroxypalmitoyl-[acyl-carrier protein] <=> trans-Hexadec-2-enoyl-[acp] + H2O (R04544, EC 4.2.1.59). Catalysed by 3-hydroxyacyl-[acyl-carrier-protein] dehydratase: DQQ01_05920.
28. trans-Hexadec-2-enoyl-[acp] <=> Hexadecanoyl-[acp]. Hexadecanoyl-[acp] + NAD+ <=> trans-Hexadec-2-enoyl-[acp] + NADH + H+ (R04969, EC 1.3.1.9). Catalysed by enoyl-[acyl-carrier protein] reductase / trans-2-enoyl-CoA reductase (NAD+): DQQ01_05675.

Fatty acid biosynthesis, initiation (module M00082, partly present)
1. Acetyl-CoA <=> Malonyl-CoA. ATP + Acetyl-CoA + HCO3- <=> ADP + Orthophosphate + Malonyl-CoA (R00742, EC 6.4.1.2). Catalysed by acetyl-CoA carboxylase biotin carboxyl carrier protein: accB (DQQ01_05915).
2. Malonyl-CoA => Malonyl-[acyl-carrier protein]. Malonyl-CoA + Acyl-carrier protein <=> CoA + Malonyl-[acyl-carrier protein] (R01626, EC 2.3.1.39). Catalysed by [acyl-carrier-protein] S-malonyltransferase: fabD (DQQ01_05900).
3. From the substrate of step 1: Acetyl-CoA => Acetyl-[acyl-carrier protein]. Reaction R01624. No gene is listed for this step.
4. Acetyl-[acyl-carrier protein] + Malonyl-[acyl-carrier protein] => Acetoacetyl-[acp]. Reaction R04355 (fabF), as in step 1 of module M00083.
* Alternative to steps 3-4: Acetyl-CoA + Malonyl-[acyl-carrier protein] => Acetoacetyl-[acp]. Acetyl-CoA + Malonyl-[acyl-carrier protein] <=> Acetoacetyl-[acp] + CoA + CO2 (R10707, EC 2.3.1.180). Catalysed by 3-oxoacyl-[acyl-carrier-protein] synthase III: DQQ01_05785.

Further reactions
* Acyl-[acyl-carrier protein] + Malonyl-[acyl-carrier protein] => 3-Oxoacyl-[acyl-carrier protein]. Acyl-[acyl-carrier protein] + Malonyl-[acyl-carrier protein] <=> 3-Oxoacyl-[acyl-carrier protein] + CO2 + Acyl-carrier protein (R02768, EC 2.3.1.179). Catalysed by 3-oxoacyl-[acyl-carrier-protein] synthase II: fabF.
* 3-Oxoacyl-[acyl-carrier protein] <=> (3R)-3-Hydroxyacyl-[acyl-carrier protein]. (3R)-3-Hydroxyacyl-[acyl-carrier protein] + NADP+ <=> 3-Oxoacyl-[acyl-carrier protein] + NADPH + H+ (R02767, EC 1.1.1.100). Catalysed by 3-oxoacyl-[acyl-carrier protein] reductase: DQQ01_05905, DQQ01_11855.
* (3R)-3-Hydroxyacyl-[acyl-carrier protein] <=> trans-2,3-Dehydroacyl-[acyl-carrier protein]. (3R)-3-Hydroxyacyl-[acyl-carrier protein] <=> trans-2,3-Dehydroacyl-[acyl-carrier protein] + H2O (R10208, EC 4.2.1.59). Catalysed by 3-hydroxyacyl-[acyl-carrier-protein] dehydratase: DQQ01_05920.
* trans-2,3-Dehydroacyl-[acyl-carrier protein] <=> Acyl-[acyl-carrier protein]. Acyl-[acyl-carrier protein] + NAD+ <=> trans-2,3-Dehydroacyl-[acyl-carrier protein] + NADH + H+ (R01403, EC 1.3.1.9). Catalysed by enoyl-[acyl-carrier protein] reductase / trans-2-enoyl-CoA reductase (NAD+): DQQ01_05675.
* Hexadecanoyl-[acp] + Malonyl-[acyl-carrier protein] => 3-Oxostearoyl-[acp]. Hexadecanoyl-[acp] + Malonyl-[acyl-carrier protein] <=> 3-Oxostearoyl-[acp] + Acyl-carrier protein + CO2 (R07762, EC 2.3.1.179). Catalysed by 3-oxoacyl-[acyl-carrier-protein] synthase II: fabF.
* 3-Oxostearoyl-[acp] <=> (3R)-3-Hydroxyoctadecanoyl-[acyl-carrier protein]. 3-Oxostearoyl-[acp] + NADPH + H+ <=> (3R)-3-Hydroxyoctadecanoyl-[acyl-carrier protein] + NADP+ (R07763, EC 1.1.1.100). Catalysed by 3-oxoacyl-[acyl-carrier protein] reductase: DQQ01_05905, DQQ01_11855.
* (3R)-3-Hydroxyoctadecanoyl-[acyl-carrier protein] <=> (2E)-Octadecenoyl-[acp]. (3R)-3-Hydroxyoctadecanoyl-[acyl-carrier protein] <=> (2E)-Octadecenoyl-[acp] + H2O (R07764, EC 2.3.1.-, 4.2.1.-). Catalysed by 3-hydroxyacyl-[acyl-carrier-protein] dehydratase: DQQ01_05920.

Other genes on the map
* acpP (DQQ01_05895): acyl carrier protein [K02078]
* acpP (DQQ01_08415): acyl carrier protein [K02078]

Modules complete in this genome
* Fatty acid biosynthesis, elongation (M00083)
